Path2Models BMID000000141403: Reactions with no subsystem (part 1 of 7)
Organism: Burkholderia ambifaria (strain MC40-6)
964 reactions and 874 genes.

1. R05062 (MNXR15891_i), EC 1.1.2.8, 1.1.99.8
   prop-2-ynal + pyrroloquinoline quinol(3-) <=> prop-2-yn-1-ol + pyrroloquinoline quinone  (intracellular)
   Genes: BamMC406_5895

2. Cystathionine L-homocysteine-lyase (deaminating) (MNXR14767_i), EC 4.4.1.8
   H2O + cystathionine <=> homocysteine zwitterion + NH4(+) + pyruvate  (intracellular)
   Genes: BamMC406_1691 or BamMC406_3426 or BamMC406_4775 or BamMC406_6111

3. MNXR2930_i, EC 2.1.1.10
   H(+) + 2 L-methionine zwitterion <=> S-methyl-L-methionine zwitterion + homocysteine zwitterion  (intracellular)
   Genes: MetaCyc_GH38_4914_MONOMER or MetaCyc_GH38_2900_MONOMER

4. ammonia:acceptor oxidoreductase (MNXR56715_i), EC 1.7.99.1
   AH2 + hydroxylamine <=> NH4(+) + H2O + an oxidized electron acceptor  (intracellular)
   Genes: MetaCyc_GH38_4632_MONOMER

5. succinate:acceptor oxidoreductase (MNXR56677_i), EC 1.3.99.1
   AH2 + fumarate(2-) <=> succinate(2-) + an oxidized electron acceptor  (intracellular)
   Genes: BamMC406_3827 or BamMC406_3828 or BamMC406_3829 or BamMC406_3830 or MetaCyc_GH38_3905_MONOMER

6. MNXR63289_i
   H(+) + 2-acetyllactate + an oxidized electron acceptor <=> CO(2) + butane-2,3-dione + AH2  (intracellular)

7. MNXR62255_i
   2 H(+) + ascorbate + an oxidized electron acceptor <=> AH2 + Ascorbate radical  (intracellular)

8. hydrogen:(acceptor) oxidoreductase (MNXR57817_i), EC 1.12.1.2, 1.12.2.1, 1.12.99.6
   AH2 <=> an oxidized electron acceptor + H2  (intracellular)

9. MNXR57578_i, EC 4.1.99.19
   2 H(+) + 2-iminoacetate + 5'-deoxyadenosine + L-methionine zwitterion + 4-methylphenol + an oxidized electron acceptor <=> S-adenosyl-L-methionine + AH2 + L-tyrosine zwitterion  (intracellular)

10. MNXR58298_i, EC 1.2.99.2
   H2O + carbon monoxide + an oxidized electron acceptor <=> CO(2) + AH2  (intracellular)
   Genes: MetaCyc_GH38_2603_MONOMER

11. MNXR62003_i, EC 1.1.99.13
   AH2 + 3'-ketolactose <=> an oxidized electron acceptor + alpha-lactose  (intracellular)

12. MNXR62089_i, EC 1.1.99.-
   octan-1-ol + an oxidized electron acceptor <=> AH2 + octanal  (intracellular)
   Genes: MetaCyc_GH38_3053_MONOMER

13. D-amino-acid:(acceptor) oxidoreductase (deaminating) (MNXR60369_i), EC 1.4.99.1
   H2O + a D-amino acid + an oxidized electron acceptor <=> H(+) + NH4(+) + AH2 + a 2-oxocarboxylate  (intracellular)
   Genes: MetaCyc_GH38_975_MONOMER or MetaCyc_GH38_1879_MONOMER

14. MNXR62680_i, EC 1.3.99.-
   AH2 + (2E)-3-[(3aS,4S,5R,7aS)-5-hydroxy-7a-methyl-1-oxo-octahydro-1H-inden-4-yl]prop-2-enoyl-CoA <=> 5-hydroxy-3-[(3aS,4S,5R,7aS)-7a-methyl-1,5-dioxo-octahydro-1H-inden-4-yl]propanoyl-CoA + an oxidized electron acceptor  (intracellular)
   Genes: MetaCyc_GH38_2867_MONOMER

15. MNXR22342_i, EC 1.1.1.145
   H(+) + NADPH + 3-[(3aS,4S,7aS)-7a-methyl-1,5-dioxo-octahydro-1H-inden-4-yl]propanoyl-CoA <=> 5-hydroxy-3-[(3aS,4S,5R,7aS)-7a-methyl-1,5-dioxo-octahydro-1H-inden-4-yl]propanoyl-CoA + NADP(+)  (intracellular)

16. squalene synthase (MNXR55919_i), EC 2.5.1.21
   H(+) + 2 Farnesyl diphosphate + NADPH <=> 2 diphosphate(3-) + squalene + NADP(+)  (intracellular)
   Genes: BamMC406_4159 or MetaCyc_GH38_4236_MONOMER or MetaCyc_GH38_5589_MONOMER or MetaCyc_GH38_1898_MONOMER

17. reduced-riboflavin:NADP+ oxidoreductase (MNXR2261_i), EC 1.5.1.30, 1.5.1.41
   2 H(+) + riboflavin + NADPH <=> H(+) + reduced riboflavin + NADP(+)  (intracellular)
   Genes: MetaCyc_GH38_5892_MONOMER or MetaCyc_GH38_3636_MONOMER or MetaCyc_GH38_5174_MONOMER or MetaCyc_GH38_5596_MONOMER

18. MNXR62894_i, EC 1.1.1.36
   H(+) + 3-oxo-fatty acyl-CoA(4-) + NADPH <=> NADP(+) + a (3R)-3-hydroxyacyl-CoA  (intracellular)
   Genes: MetaCyc_GH38_4364_MONOMER or MetaCyc_GH38_2761_MONOMER

19. MNXR20609_i, EC 5.1.2.3
   a (3R)-3-hydroxyacyl-CoA <=> a (3S)-3-hydroxyacyl-CoA  (intracellular)
   Genes: MetaCyc_GH38_1870_MONOMER

20. MNXR20333_i, EC 4.2.1.17, 4.2.1.74
   H2O + a trans-2-enoyl-CoA <=> a (3S)-3-hydroxyacyl-CoA  (intracellular)
   Genes: MetaCyc_GH38_6131_MONOMER or MetaCyc_GH38_3537_MONOMER or MetaCyc_GH38_4051_MONOMER or MetaCyc_GH38_4498_MONOMER or MetaCyc_GH38_4976_MONOMER or MetaCyc_GH38_4977_MONOMER or MetaCyc_GH38_5197_MONOMER or MetaCyc_GH38_486_MONOMER or MetaCyc_GH38_489_MONOMER or MetaCyc_GH38_2209_MONOMER or MetaCyc_GH38_2707_MONOMER or MetaCyc_GH38_2895_MONOMER

21. MNXR61444_i, EC 1.1.1.211, 1.1.1.35
   H(+) + NADH(2-) + 3-oxo-fatty acyl-CoA(4-) <=> a (3S)-3-hydroxyacyl-CoA + NAD(+)  (intracellular)
   Genes: MetaCyc_GH38_1192_MONOMER or MetaCyc_GH38_1870_MONOMER or MetaCyc_GH38_2709_MONOMER or MetaCyc_GH38_2868_MONOMER or MetaCyc_GH38_3607_MONOMER or MetaCyc_GH38_5056_MONOMER

22. 2-Propyn-1-al:NAD+ oxidoreductase (MNXR15207_i), EC 1.2.1.3
   H2O + prop-2-ynal + NAD(+) <=> 2 H(+) + NADH(2-) + propynoate  (intracellular)
   Genes: BamMC406_0134 or BamMC406_2328 or BamMC406_5160 or BamMC406_5802 or BamMC406_6123

23. pyruvate:NAD+ 2-oxidoreductase (CoA-acetylating) (MNXR4132_i), EC 1.2.1.-, 1.2.1.51, 1.2.4.1, 1.8.1.4, 2.3.1.12
   CoA + pyruvate + NAD(+) <=> NADH(2-) + CO(2) + acetyl-CoA(4-)  (intracellular)
   Genes: BamMC406_1137 or BamMC406_1432 or BamMC406_1748 or BamMC406_1749 or BamMC406_1750 or BamMC406_2045 or BamMC406_2046 or BamMC406_2047 or BamMC406_3310 or MetaCyc_GH38_3386_MONOMER

24. Acetyl-CoA:carbon-dioxide ligase (ADP-forming) (MNXR48676_i), EC 6.4.1.2
   acetyl-CoA(4-) + Carboxybiotin-carboxyl-carrier protein <=> malonyl-CoA(5-) + Holo-[carboxylase]  (intracellular)
   Genes: BamMC406_0530 or BamMC406_0531 or BamMC406_1981 or BamMC406_3856

25. biotin-carboxyl-carrier-protein:carbon-dioxide ligase (ADP-forming) (MNXR48675_i), EC 6.3.4.14
   ATP + bicarbonate + Holo-[carboxylase] <=> Carboxybiotin-carboxyl-carrier protein + ADP + phosphate  (intracellular)
   Genes: BamMC406_0530 or BamMC406_0531 or BamMC406_1981 or BamMC406_3856

26. MNXR19386_i, EC 2.3.1.180
   CoA + CO(2) + an acetoacetyl-[acp] <=> acetyl-CoA(4-) + a malonyl-[acp]  (intracellular)
   Genes: MetaCyc_GH38_2756_MONOMER

27. MNXR37931_i
   a cis-Δ3-decenoyl-[acp] + a malonyl-[acp] <=> a 3-oxo-cis-Δ5-dodecenoyl-[acp] + CO(2) + holo-[acyl-carrier protein]  (intracellular)
   Genes: MetaCyc_GH38_4160_MONOMER or MetaCyc_GH38_2756_MONOMER

28. MNXR24130_i, EC 1.1.1.100
   H(+) + a 3-oxo-cis-Δ5-dodecenoyl-[acp] + NADPH <=> a 3R-hydroxy cis Δ5-dodecenoyl-[acp] + NADP(+)  (intracellular)
   Genes: MetaCyc_GH38_4780_MONOMER

29. MNXR24131_i, EC 4.2.1.59
   a trans-Δ3-cis-Δ5-dodecenoyl-[acp] + H2O <=> a 3R-hydroxy cis Δ5-dodecenoyl-[acp]  (intracellular)

30. MNXR62624_i, EC 1.1.1.36
   H(+) + β-ketovaleryl-CoA + NADPH <=> (R)-3-hydroxyvaleryl-CoA + NADP(+)  (intracellular)

31. MNXR63284_i, EC 1.1.1.36
   H(+) + NADPH + acetoacetyl-CoA <=> (R)-3-hydroxybutanoyl-CoA(4-) + NADP(+)  (intracellular)
   Genes: MetaCyc_GH38_3607_MONOMER or MetaCyc_GH38_5056_MONOMER

32. MNXR5632_i, EC 1.1.1.-, 1.1.1.42
   H(+) + oxalatosuccinate(3-) + NADPH <=> D-threo-isocitrate(3-) + NADP(+)  (intracellular)
   Genes: MetaCyc_GH38_2513_MONOMER or MetaCyc_GH38_2512_MONOMER

33. MNXR444_i, EC 4.2.1.3
   H2O + cis-aconitate(3-) <=> D-threo-isocitrate(3-)  (intracellular)
   Genes: MetaCyc_GH38_3897_MONOMER or MetaCyc_GH38_5470_MONOMER

34. RXN-14047
   citrate <=> D-threo-isocitrate(3-)  (intracellular)
   Genes: MetaCyc_GH38_6537_MONOMER or MetaCyc_GH38_3897_MONOMER or MetaCyc_GH38_5470_MONOMER

35. MNXR3069_i, EC 1.1.1.42
   D-threo-isocitrate(3-) + NADP(+) <=> CO(2) + 2-oxoglutarate + NADPH  (intracellular)
   Genes: MetaCyc_GH38_2513_MONOMER or MetaCyc_GH38_2512_MONOMER

36. 2-Oxoglutarate dehydrogenase complex (MNXR595_i), EC 1.2.1.52, 1.2.4.2, 1.8.1.4, 2.3.1.61
   CoA + 2-oxoglutarate + NAD(+) <=> NADH(2-) + CO(2) + succinyl-CoA(5-)  (intracellular)
   Genes: BamMC406_1137 or BamMC406_1430 or BamMC406_1431 or BamMC406_1432 or BamMC406_2045

37. 3-methyl-2-oxobutanoate:[dihydrolipoyllysine-residue (2-methylpropanoyl)transferase] lipoyllysine 2-oxidoreductase (decarboxylating, acceptor-2-methylpropanoylating) (MNXR48459_i), EC 1.2.4.4
   H(+) + 3-methyl-2-oxobutanoate + Enzyme N6-(lipoyl)lysine <=> CO(2) + [Dihydrolipoyllysine-residue (2-methylpropanoyl)transferase] S-(2-methylpropanoyl)dihydrolipoyllysine  (intracellular)
   Genes: BamMC406_1134 or BamMC406_1135

38. (S)-3-Methyl-2-oxopentanoate:[dihydrolipoyllysine-residue (2-methylpropanoyl)transferase] lipoyllysine 2-oxidoreductase (decarboxylating, acceptor-2-methylpropanoylating) (MNXR48658_i), EC 1.2.4.4
   H(+) + (S)-3-methyl-2-oxovalerate + Enzyme N6-(lipoyl)lysine <=> CO(2) + [Dihydrolipoyllysine-residue (2-methylpropanoyl)transferase] S-(2-methylbutanoyl)dihydrolipoyllysine  (intracellular)
   Genes: BamMC406_1134 or BamMC406_1135

39. 4-methyl-2-oxopentanoate:[dihydrolipoyllysine-residue (2-methylpropanoyl)transferase] lipoyllysine 2-oxidoreductase (decarboxylating, acceptor-2-methylpropanoylating) (MNXR48460_i), EC 1.2.4.4
   H(+) + 4-methyl-2-oxopentanoate + Enzyme N6-(lipoyl)lysine <=> CO(2) + [Dihydrolipoyllysine-residue (2-methylpropanoyl)transferase] S-(3-methylbutanoyl)dihydrolipoyllysine  (intracellular)
   Genes: BamMC406_1134 or BamMC406_1135

40. 2-oxoglutarate:[dihydrolipoyllysine-residue succinyltransferase]-lipoyllysine 2-oxidoreductase (decarboxylating, acceptor-succinylating) (MNXR48458_i), EC 1.2.4.2
   2 H(+) + 2-oxoglutarate + Enzyme N6-(lipoyl)lysine <=> CO(2) + [Dihydrolipoyllysine-residue succinyltransferase] S-succinyldihydrolipoyllysine  (intracellular)
   Genes: BamMC406_1137 or BamMC406_1430 or BamMC406_1431 or BamMC406_1432 or BamMC406_2045

41. R09094 (MNXR55423_i)
   H(+) + formate <=> CO(2) + H2  (intracellular)
   Genes: BamMC406_0906 or BamMC406_0907 or BamMC406_0908 or BamMC406_0909 or BamMC406_3878 or BamMC406_3879 or BamMC406_3880 or BamMC406_3881 or BamMC406_4617

42. RXN-13158.c (MNXR5662_i), EC 1.1.1.85
   NAD(+) + (2R,3S)-3-isopropylmalate(2-) <=> NADH(2-) + CO(2) + 4-methyl-2-oxopentanoate  (intracellular)
   Genes: BamMC406_3847 or MetaCyc_GH38_3923_MONOMER

43. MNXR61998_i, EC 1.2.4.4
   H(+) + 4-methyl-2-oxopentanoate + an [apo BCAA dehydrogenase E2 protein] N6-lipoyl-L-lysine <=> a [apo BCAA dehydrogenase E2 protein] N6-S-[3-methylbutanoyl]dihydrolipoyl-L-lysine + CO(2)  (intracellular)
   Genes: MetaCyc_GH38_1171_MONOMER

44. MNXR61836_i, EC 2.3.1.37
   H(+) + glycine + succinyl-CoA <=> CoA + CO(2) + 5-aminolevulinate  (intracellular)

45. MNXR62871_i, EC 4.1.1.-
   H(+) + 3-oxo monocarboxylic acid <=> CO(2) + methyl ketone  (intracellular)

46. MNXR63219_i
   H(+) + a 2(R)-hydroperoxy fatty acid <=> CO(2) + H2O + fatty aldehyde  (intracellular)

47. MNXR64144_i, EC 1.2.1.-
   H2O + fatty aldehyde + NAD(+) <=> 2 H(+) + NADH(2-) + a 2,3,4-saturated fatty acid  (intracellular)
   Genes: MetaCyc_GH38_3450_MONOMER

48. MNXR61858_i, EC 6.2.1.3
   diphosphate(3-) + AMP + a 2,3,4-saturated fatty acyl CoA <=> CoA + ATP + a 2,3,4-saturated fatty acid  (intracellular)
   Genes: MetaCyc_GH38_4268_MONOMER or MetaCyc_GH38_496_MONOMER or MetaCyc_GH38_1871_MONOMER or MetaCyc_GH38_2751_MONOMER

49. L-Histidinol:NAD+ oxidoreductase (MNXR2968_i), EC 1.1.1.23
   3 H(+) + 2 NADH(2-) + L-histidine zwitterion <=> L-histidinol(1+) + H2O + 2 NAD(+)  (intracellular)
   Genes: BamMC406_0352 or MetaCyc_GH38_367_MONOMER

50. MNXR61952_i, EC 1.1.1.48
   H(+) + NADH(2-) + D-glucono-1,4-lactone <=> beta-D-galactose + NAD(+)  (intracellular)
   Genes: MetaCyc_GH38_5560_MONOMER

51. MNXR27149_i, EC 1.1.1.-
   H(+) + 3-keto-beta-D-galactose + NADPH <=> beta-D-galactose + NADP(+)  (intracellular)

52. MNXR8754_i, EC 5.1.3.3, 5.1.3.-
   beta-D-galactose <=> alpha-D-galactose  (intracellular)
   Genes: MetaCyc_GH38_571_MONOMER or MetaCyc_GH38_1267_MONOMER or MetaCyc_GH38_6118_MONOMER or MetaCyc_GH38_6567_MONOMER

53. MNXR20373_i, EC 2.7.1.6
   H(+) + alpha-D-galactose 1-phosphate(2-) + ADP <=> ATP + alpha-D-galactose  (intracellular)

54. MNXR22118_i, EC 3.2.1.23
   2 H2O + XLLG xyloglucan oligosaccharide <=> 2 beta-D-galactose + XXXG xyloglucan oligosaccharide  (intracellular)
   Genes: MetaCyc_GH38_6115_MONOMER or MetaCyc_GH38_5569_MONOMER

55. MNXR22117_i, EC 3.2.1.23
   H2O + XLXG xyloglucan oligosaccharide <=> beta-D-galactose + XXXG xyloglucan oligosaccharide  (intracellular)
   Genes: MetaCyc_GH38_6115_MONOMER or MetaCyc_GH38_5569_MONOMER

56. MNXR22116_i, EC 3.2.1.23
   H2O + XXLG xyloglucan oligosaccharide <=> beta-D-galactose + XXXG xyloglucan oligosaccharide  (intracellular)
   Genes: MetaCyc_GH38_6115_MONOMER or MetaCyc_GH38_5569_MONOMER

57. MNXR61701_i, EC 3.2.1.23
   H2O + a beta-D-galactoside <=> beta-D-galactose + a non galactosylated galactose acceptor  (intracellular)
   Genes: MetaCyc_GH38_6115_MONOMER or MetaCyc_GH38_5569_MONOMER

58. MNXR61892_i, EC 3.2.1.108, 3.2.1.23
   H2O + alpha-lactose <=> beta-D-glucose + beta-D-galactose  (intracellular)
   Genes: MetaCyc_GH38_6115_MONOMER or MetaCyc_GH38_5569_MONOMER

59. MNXR63188_i, EC 2.4.1.99
   beta-D-glucose + 1(F)-beta-D-fructosylsucrose <=> sucrose  (intracellular)

60. MNXR63190_i, EC 2.4.1.-
   sucrose + 1(F)-beta-D-fructosylsucrose <=> sucrose + 6G-kestotriose  (intracellular)

61. MNXR63189_i, EC 2.4.1.100
   2 1(F)-beta-D-fructosylsucrose <=> sucrose + 1,1-kestotetraose  (intracellular)

62. MNXR37171_i, EC 2.4.1.10
   beta-D-glucose + fructan <=> fructan + sucrose  (intracellular)
   Genes: MetaCyc_GH38_4248_MONOMER

63. MNXR61719_i, EC 3.2.1.65
   fructan + H2O <=> a fructooligosaccharide  (intracellular)
   Genes: MetaCyc_GH38_4247_MONOMER

64. MNXR63685_i, EC 2.4.1.10
   sucrose + 6-kestotriose <=> 6,6-kestotetraose + beta-D-glucose  (intracellular)

65. MNXR63104_i, EC 3.2.1.21
   H2O + neolinustatin <=> beta-D-glucose + lotaustralin  (intracellular)
   Genes: MetaCyc_GH38_4169_MONOMER or MetaCyc_GH38_2392_MONOMER

66. MNXR49061_i, EC 3.2.1.21
   beta-D-glucose + a non glucosylated glucose acceptor <=> beta-D-glucoside + H2O  (intracellular)
   Genes: MetaCyc_GH38_4169_MONOMER or MetaCyc_GH38_2392_MONOMER

67. cellobiose glucohydrolase (MNXR10073_i), EC 3.2.1.108, 3.2.1.21, 3.2.1.74
   2 beta-D-glucose <=> beta-cellobiose + H2O  (intracellular)
   Genes: MetaCyc_GH38_4169_MONOMER or MetaCyc_GH38_2392_MONOMER

68. MNXR63103_i, EC 3.2.1.21
   H2O + linustatin <=> beta-D-glucose + linamarin  (intracellular)
   Genes: MetaCyc_GH38_4169_MONOMER or MetaCyc_GH38_2392_MONOMER

69. MNXR23025_i, EC 3.2.1.21
   H2O + cis-beta-D-glucosyl-2-hydroxycinnamate <=> beta-D-glucose + cis-2-coumarate  (intracellular)
   Genes: MetaCyc_GH38_4169_MONOMER or MetaCyc_GH38_2392_MONOMER

70. MNXR63102_i, EC 3.2.1.21
   H2O + (R)-4-hydroxymandelonitrile beta-D-glucoside <=> beta-D-glucose + hydrogen cyanide + 4-hydroxybenzaldehyde  (intracellular)
   Genes: MetaCyc_GH38_4169_MONOMER or MetaCyc_GH38_2392_MONOMER

71. MNXR13851_i, EC 3.2.1.28
   beta-D-glucose + alpha-D-glucose <=> alpha,alpha-trehalose + H2O  (intracellular)
   Genes: MetaCyc_GH38_4837_MONOMER

72. MNXR36980_i, EC 5.4.99.16
   alpha,alpha-trehalose <=> beta-maltose  (intracellular)
   Genes: MetaCyc_GH38_6409_MONOMER

73. MNXR61672_i, EC 3.2.1.1
   starch + H2O <=> glucose + beta-maltose  (intracellular)
   Genes: MetaCyc_GH38_6408_MONOMER

74. MNXR62565_i, EC 3.2.1.-
   starch + H2O <=> D-glucopyranose + linear maltodextrin + beta-maltose  (intracellular)
   Genes: MetaCyc_GH38_6408_MONOMER

75. 1,4-alpha-D-Glucan:orthophosphate alpha-D-glucosyltransferase (MNXR59286_i), EC 2.4.1.1
   linear maltodextrin + phosphate <=> linear maltodextrin + alpha-D-glucose 1-phosphate(2-)  (intracellular)
   Genes: MetaCyc_GH38_2783_MONOMER

76. MNXR63227_i, EC 3.2.1.68
   H2O + glycogen <=> linear maltodextrin  (intracellular)
   Genes: MetaCyc_GH38_6411_MONOMER

77. MNXR62566_i, EC 2.4.1.25
   linear maltodextrin + alpha-D-glucose <=> linear maltodextrin + beta-maltose  (intracellular)
   Genes: MetaCyc_GH38_6413_MONOMER

78. MNXR61690_i, EC 3.2.1.141
   alpha,alpha-trehalose + linear maltodextrin <=> a maltooligosyl-trehalose  (intracellular)
   Genes: MetaCyc_GH38_6408_MONOMER or MetaCyc_GH38_6412_MONOMER

79. MNXR61837_i, EC 5.4.99.15
   linear maltodextrin <=> a maltooligosyl-trehalose  (intracellular)
   Genes: MetaCyc_GH38_6414_MONOMER

80. MNXR39730_i, EC 2.4.1.25
   beta-D-glucose + alpha-maltotetraose <=> alpha-maltotriose + beta-maltose  (intracellular)
   Genes: MetaCyc_GH38_6413_MONOMER

81. MNXR39720_i, EC 3.2.1.20
   H2O + alpha-maltotriose <=> beta-maltose + alpha-D-glucose  (intracellular)
   Genes: MetaCyc_GH38_6409_MONOMER

82. MNXR63885_i, EC 2.4.1.1
   phosphate + alpha-D-glucose <=> alpha-D-glucose 1-phosphate(2-) + alpha-D-glucose  (intracellular)
   Genes: MetaCyc_GH38_2783_MONOMER

83. MNXR61734_i, EC 3.2.1.1, 3.2.1.98
   H2O + alpha-D-glucose <=> alpha-maltohexaose + alpha-D-glucose  (intracellular)
   Genes: MetaCyc_GH38_6408_MONOMER

84. MNXR61869_i, EC 3.2.1.1
   H2O + alpha-D-glucose <=> alpha-maltopentaose + alpha-D-glucose  (intracellular)
   Genes: MetaCyc_GH38_6408_MONOMER

85. MNXR22483_i, EC 2.4.1.25
   a long-linear glucan + alpha-D-glucose <=> a short glucan  (intracellular)
   Genes: MetaCyc_GH38_6413_MONOMER

86. MNXR22480_i, EC 3.2.1.1
   H2O + a long-linear glucan <=> a short glucan  (intracellular)
   Genes: MetaCyc_GH38_6408_MONOMER

87. MNXR14470_i, EC 3.2.1.-, 3.2.1.20, 3.2.1.3
   H2O + nigerose <=> 2 alpha-D-glucose  (intracellular)
   Genes: MetaCyc_GH38_4124_MONOMER or MetaCyc_GH38_5536_MONOMER or MetaCyc_GH38_2922_MONOMER

88. alpha,alpha-trehalose:phosphate alpha-D-glucosyltransferase (MNXR33869_i), EC 2.4.1.231
   alpha,alpha-trehalose + phosphate <=> alpha-D-glucose 1-phosphate(2-) + alpha-D-glucose  (intracellular)
   Genes: MetaCyc_GH38_6409_MONOMER

89. MNXR61973_i, EC 2.4.1.1
   limit dextrin + alpha-D-glucose 1-phosphate(2-) <=> glycogen + phosphate  (intracellular)
   Genes: MetaCyc_GH38_2783_MONOMER

90. MNXR37145_i, EC 2.4.1.1
   alpha-maltotetraose + alpha-D-glucose 1-phosphate(2-) <=> glycogen + phosphate  (intracellular)
   Genes: MetaCyc_GH38_2783_MONOMER

91. MNXR37560_i, EC 2.4.1.1
   a linear malto-oligosaccharide + phosphate <=> a linear malto-oligosaccharide + alpha-D-glucose 1-phosphate(2-)  (intracellular)
   Genes: MetaCyc_GH38_2783_MONOMER

92. MNXR39737_i, EC 2.4.1.1
   alpha-maltotriose + alpha-D-glucose 1-phosphate(2-) <=> alpha-maltotetraose + phosphate  (intracellular)
   Genes: MetaCyc_GH38_2783_MONOMER

93. MNXR63884_i, EC 3.2.1.33
   H2O + limit dextrin <=> alpha-maltotetraose + a debranched limit dextrin  (intracellular)
   Genes: MetaCyc_GH38_4957_MONOMER

94. MNXR37839_i, EC 2.4.1.1
   alpha-D-glucose 1-phosphate(2-) <=> a debranched limit dextrin + phosphate  (intracellular)
   Genes: MetaCyc_GH38_2783_MONOMER

95. MNXR19762_i, EC 3.2.1.33
   beta-D-glucose + a debranched limit dextrin <=> a limit dextrin with short branches + H2O  (intracellular)
   Genes: MetaCyc_GH38_4957_MONOMER

96. MNXR63669_i, EC 2.4.1.25
   limit dextrin <=> a limit dextrin with short branches  (intracellular)
   Genes: MetaCyc_GH38_6413_MONOMER

97. MNXR37629_i, EC 2.4.1.1
   a long-linear glucan + phosphate <=> a long-linear glucan + alpha-D-glucose 1-phosphate(2-)  (intracellular)
   Genes: MetaCyc_GH38_2783_MONOMER

98. MNXR37313_i
   beta-D-glucose 1-phosphate(2-) <=> alpha-D-glucose 1-phosphate(2-)  (intracellular)

99. MNXR62592_i, EC 2.4.1.25
   alpha-maltotriose + glucan <=> D-glucopyranose + glucan  (intracellular)
   Genes: MetaCyc_GH38_6413_MONOMER

100. MNXR61962_i, EC 5.3.1.5
   D-glucopyranose <=> keto-D-fructose  (intracellular)
   Genes: MetaCyc_GH38_6120_MONOMER

101. MNXR21907_i, EC 1.1.1.14
   H(+) + NADH(2-) + keto-D-fructose <=> D-glucitol + NAD(+)  (intracellular)
   Genes: MetaCyc_GH38_2584_MONOMER

102. RXN66-479
   phytenal: C20H38O + NAD(+) + H2O <=> phytenate: C20H37O2 + NADH(2-) + 2 H(+)  (intracellular)
   Genes: MetaCyc_GH38_3450_MONOMER

103. MNXR22349_i
   NADH(2-) + H2O <=> (6R)-6beta-hydroxy-1,4,5,6-tetrahydronicotinamide adenine dinucleotide  (intracellular)

104. MNXR22348_i
   NADH(2-) + H2O <=> (6S)-6beta-hydroxy-1,4,5,6-tetrahydronicotinamide adenine dinucleotide  (intracellular)

105. MNXR24817_i, EC 1.3.1.44
   H(+) + NADH(2-) + a trans-2-enoyl-CoA <=> acyl-CoA + NAD(+)  (intracellular)
   Genes: MetaCyc_GH38_5422_MONOMER

106. MNXR22988_i, EC 6.2.1.3
   diphosphate(3-) + AMP + acyl-CoA <=> CoA + ATP + oleate  (intracellular)
   Genes: MetaCyc_GH38_4268_MONOMER or MetaCyc_GH38_496_MONOMER or MetaCyc_GH38_1871_MONOMER or MetaCyc_GH38_2751_MONOMER

107. MNXR22237_i, EC 3.1.1.1
   H2O + an all-trans-retinyl ester <=> oleate + all-trans-retinol  (intracellular)
   Genes: MetaCyc_GH38_4043_MONOMER or MetaCyc_GH38_2594_MONOMER

108. MNXR2010_i, EC 6.2.1.3
   diphosphate(3-) + AMP + oleoyl-CoA(4-) <=> CoA + ATP + oleate  (intracellular)
   Genes: MetaCyc_GH38_4268_MONOMER or MetaCyc_GH38_496_MONOMER or MetaCyc_GH38_1871_MONOMER or MetaCyc_GH38_2751_MONOMER

109. MNXR58323_i, EC 1.14.19.-, 1.14.19.6
   2 H2O + linoleate + an oxidized electron acceptor <=> AH2 + oleate + dioxygen  (intracellular)
   Genes: MetaCyc_GH38_3321_MONOMER or MetaCyc_GH38_3967_MONOMER or MetaCyc_GH38_2495_MONOMER

110. NADH:acceptor oxidoreductase (MNXR56309_i), EC 1.6.99.3, 1.6.99.5
   H(+) + NADH(2-) + an oxidized electron acceptor <=> AH2 + NAD(+)  (intracellular)
   Genes: MetaCyc_GH38_938_MONOMER or MetaCyc_GH38_2034_MONOMER or MetaCyc_GH38_2218_MONOMER or MetaCyc_GH38_2219_MONOMER or MetaCyc_GH38_2220_MONOMER or MetaCyc_GH38_2224_MONOMER or MetaCyc_GH38_2226_MONOMER or MetaCyc_GH38_2227_MONOMER or MetaCyc_GH38_2229_MONOMER or MetaCyc_GH38_2230_MONOMER or MetaCyc_GH38_2221_MONOMER or MetaCyc_GH38_2222_MONOMER or MetaCyc_GH38_2225_MONOMER or MetaCyc_GH38_2231_MONOMER or MetaCyc_GH38_3845_MONOMER or MetaCyc_GH38_2223_MONOMER or MetaCyc_GH38_2228_MONOMER

111. AMP,sulfite:acceptor oxidoreductase (adenosine-5'-phosphosulfate-forming) (MNXR56711_i), EC 1.8.99.2
   2 H(+) + AMP + HSO(3)(-) + an oxidized electron acceptor <=> AH2 + adenosine 5'-phosphosulfate  (intracellular)
   Genes: MetaCyc_GH38_2459_MONOMER

112. MNXR63425_i, EC 1.5.1.-
   4 H(+) + 2 4-hydroxy-1-pyrroline-2-carboxylate + AH2 <=> 2 cis-4-hydroxy-D-proline zwitterion + an oxidized electron acceptor  (intracellular)

113. MNXR62038_i, EC 1.1.99.-
   chloroacetaldehyde + AH2 <=> 2-chloroethanol + an oxidized electron acceptor  (intracellular)
   Genes: MetaCyc_GH38_5983_MONOMER

114. (R)-2-hydroxy-acid:acceptor 2-oxidoreductase (MNXR56597_i), EC 1.1.99.6
   pyruvate + AH2 <=> (R)-lactate + an oxidized electron acceptor  (intracellular)
   Genes: MetaCyc_GH38_6141_MONOMER or MetaCyc_GH38_6169_MONOMER or MetaCyc_GH38_745_MONOMER or MetaCyc_GH38_1016_MONOMER or MetaCyc_GH38_1664_MONOMER or MetaCyc_GH38_2941_MONOMER or MetaCyc_GH38_3143_MONOMER

115. formate:acceptor oxidoreductase (MNXR57340_i), EC 1.1.99.33
   H(+) + formate + an oxidized electron acceptor <=> CO(2) + AH2  (intracellular)
   Genes: MetaCyc_GH38_3956_MONOMER or MetaCyc_GH38_3957_MONOMER or MetaCyc_GH38_4694_MONOMER or MetaCyc_GH38_936_MONOMER or MetaCyc_GH38_937_MONOMER

116. NADPH:acceptor oxidoreductase (MNXR56260_i), EC 1.6.99.1, 1.6.99.6
   H(+) + NADPH + an oxidized electron acceptor <=> AH2 + NADP(+)  (intracellular)
   Genes: MetaCyc_GH38_472_MONOMER

117. MNXR62000_i
   pyruvate + AH2 <=> (S)-lactate + an oxidized electron acceptor  (intracellular)
   Genes: MetaCyc_GH38_4105_MONOMER

118. donor:hydrogen-peroxide oxidoreductase (MNXR59494_i), EC 1.11.1.16, 1.11.1.21, 1.11.1.7
   2 H2O + an oxidized electron acceptor <=> hydrogen peroxide + AH2  (intracellular)
   Genes: MetaCyc_GH38_5708_MONOMER or MetaCyc_GH38_664_MONOMER

119. MNXR63946_i
   H(+) + H2O + (Z)-3-aminoacrylate + an oxidized electron acceptor <=> AH2 + (Z)-3-aminoperacrylic acid  (intracellular)

120. ammonia monooxygenase (MNXR61178_i), EC 1.14.99.39
   H2O + hydroxylamine + an oxidized electron acceptor <=> NH4(+) + AH2 + dioxygen  (intracellular)

121. MNXR63676_i
   AH2 + benzoylsuccinyl-CoA <=> 2-carboxymethyl-3-hydroxyphenylpropionyl-CoA + an oxidized electron acceptor  (intracellular)
   Genes: MetaCyc_GH38_1192_MONOMER or MetaCyc_GH38_1870_MONOMER or MetaCyc_GH38_2709_MONOMER or MetaCyc_GH38_2868_MONOMER

122. D-Gluconate:acceptor 2-oxidoreductase (MNXR56657_i), EC 1.1.99.3
   AH2 + 2-dehydro-D-gluconate <=> D-gluconate + an oxidized electron acceptor  (intracellular)
   Genes: MetaCyc_GH38_5684_MONOMER or MetaCyc_GH38_6377_MONOMER or MetaCyc_GH38_4196_MONOMER or MetaCyc_GH38_4197_MONOMER or MetaCyc_GH38_4198_MONOMER or MetaCyc_GH38_4374_MONOMER or MetaCyc_GH38_4389_MONOMER or MetaCyc_GH38_4518_MONOMER or MetaCyc_GH38_2665_MONOMER

123. MNXR62055_i, EC 1.14.-.-
   H2O + 3-demethylubiquinol-8 + an oxidized electron acceptor <=> 5-methoxy-2-methyl-3-octaprenylhydroquinone + AH2 + dioxygen  (intracellular)

124. MNXR36762_i, EC 2.1.1.201
   H(+) + 5-methoxy-2-methyl-3-octaprenylhydroquinone + S-adenosyl-L-homocysteine <=> S-adenosyl-L-methionine + 6-methoxy-2-octaprenylhydroquinone  (intracellular)
   Genes: MetaCyc_GH38_2721_MONOMER

125. MNXR36761_i, EC 1.14.13.-
   H2O + NADP(+) + 6-methoxy-2-octaprenylhydroquinone <=> H(+) + 2-methoxy-6-(all-trans-octaprenyl)phenol + dioxygen + NADPH  (intracellular)

126. MNXR63906_i, EC 1.10.3.-
   4 H(+) + 2 H2O + 2 L-glutamine residue <=> 4 H(+) + 2 an ubiquinol + dioxygen  (intracellular)
   Genes: MetaCyc_GH38_6529_MONOMER or MetaCyc_GH38_6530_MONOMER or MetaCyc_GH38_5448_MONOMER or MetaCyc_GH38_5449_MONOMER or MetaCyc_GH38_2033_MONOMER or MetaCyc_GH38_2807_MONOMER

127. MNXR61470_i, EC 1.5.5.1
   a reduced electron-transfer flavoprotein + L-glutamine residue <=> an ubiquinol + an oxidized electron-transfer flavoprotein  (intracellular)
   Genes: MetaCyc_GH38_5615_MONOMER or MetaCyc_GH38_1424_MONOMER

128. MNXR63900_i, EC 1.1.5.3
   L-glutamine residue + sn-glycerol 3-phosphate(2-) <=> an ubiquinol + glycerone phosphate  (intracellular)
   Genes: MetaCyc_GH38_2673_MONOMER

129. MNXR63940_i, EC 1.7.99.4
   nitrite + H2O + L-glutamine residue <=> an ubiquinol + nitrate  (intracellular)
   Genes: MetaCyc_GH38_6550_MONOMER or MetaCyc_GH38_6551_MONOMER or MetaCyc_GH38_6548_MONOMER

130. MNXR62271_i, EC 1.1.5.5
   ethanol + L-glutamine residue <=> an ubiquinol + acetaldehyde  (intracellular)
   Genes: MetaCyc_GH38_6236_MONOMER or MetaCyc_GH38_6394_MONOMER or MetaCyc_GH38_3216_MONOMER or MetaCyc_GH38_3623_MONOMER or MetaCyc_GH38_3782_MONOMER or MetaCyc_GH38_4213_MONOMER or MetaCyc_GH38_4220_MONOMER or MetaCyc_GH38_4367_MONOMER or MetaCyc_GH38_4370_MONOMER or MetaCyc_GH38_4407_MONOMER or MetaCyc_GH38_4493_MONOMER or MetaCyc_GH38_4590_MONOMER or MetaCyc_GH38_4733_MONOMER or MetaCyc_GH38_4798_MONOMER or MetaCyc_GH38_5351_MONOMER or MetaCyc_GH38_1288_MONOMER or MetaCyc_GH38_1298_MONOMER or MetaCyc_GH38_1649_MONOMER or MetaCyc_GH38_1725_MONOMER or MetaCyc_GH38_1854_MONOMER or MetaCyc_GH38_2272_MONOMER or MetaCyc_GH38_3114_MONOMER or MetaCyc_GH38_3162_MONOMER

131. MNXR63907_i, EC 1.10.3.10
   8 H(+) + 2 H2O + 2 L-glutamine residue <=> 8 H(+) + 2 an ubiquinol + dioxygen  (intracellular)
   Genes: MetaCyc_GH38_2030_MONOMER or MetaCyc_GH38_2031_MONOMER or MetaCyc_GH38_2033_MONOMER

132. MNXR61449_i, EC 1.10.2.2
   2 a reduced c-type cytochrome + L-glutamine residue <=> an ubiquinol + 2 ferricytochrome c  (intracellular)
   Genes: MetaCyc_GH38_383_MONOMER

133. MNXR63948_i, EC 1.3.5.2, 1.3.99.11
   (S)-dihydroorotate + L-glutamine residue <=> an ubiquinol + orotate  (intracellular)
   Genes: MetaCyc_GH38_5764_MONOMER

134. MNXR62394_i, EC 1.2.5.1
   H2O + pyruvate + L-glutamine residue <=> CO(2) + an ubiquinol + acetate  (intracellular)
   Genes: MetaCyc_GH38_3386_MONOMER

135. MNXR62045_i, EC 1.6.5.3
   5 H(+) + NADH(2-) + L-glutamine residue <=> 4 H(+) + an ubiquinol + NAD(+)  (intracellular)
   Genes: MetaCyc_GH38_2221_MONOMER or MetaCyc_GH38_2222_MONOMER or MetaCyc_GH38_2225_MONOMER or MetaCyc_GH38_2231_MONOMER or MetaCyc_GH38_3016_MONOMER

136. MNXR21696_i, EC 2.1.1.64
   H(+) + an ubiquinol + S-adenosyl-L-homocysteine <=> S-adenosyl-L-methionine + a demethylated ubiquinol  (intracellular)
   Genes: MetaCyc_GH38_949_MONOMER

137. MNXR49698_i, EC 2.1.1.-
   S-adenosyl-L-homocysteine + a methylated methyl acceptor <=> S-adenosyl-L-methionine + a demethylated methyl acceptor  (intracellular)

138. S-Adenosyl-L-methionine:unsaturated-phospholipid methyltransferase (cyclizing) (MNXR19362_i), EC 2.1.1.79
   H(+) + S-adenosyl-L-homocysteine + a phospholipid cyclopropane fatty acid <=> a phospholipid olefinic fatty acid + S-adenosyl-L-methionine  (intracellular)
   Genes: MetaCyc_GH38_2558_MONOMER

139. MNXR9218_i, EC 2.1.1.195
   2 H(+) + S-adenosyl-L-homocysteine + cobalt-precorrin-6A <=> S-adenosyl-L-methionine + cobalt-precorrin-5B  (intracellular)
   Genes: MetaCyc_GH38_1639_MONOMER

140. MNXR9226_i, EC 3.7.1.12
   H2O + cobalt-precorrin-5A <=> H(+) + cobalt-precorrin-5B + acetaldehyde  (intracellular)

141. MNXR1047_i, EC 1.11.1.6
   2 H2O + acetaldehyde <=> hydrogen peroxide + ethanol  (intracellular)
   Genes: MetaCyc_GH38_5708_MONOMER or MetaCyc_GH38_664_MONOMER or MetaCyc_GH38_6430_MONOMER

142. MNXR23435_i, EC 3.1.3.1
   ethanol + phosphate <=> ethyl phosphate(2-) + H2O  (intracellular)
   Genes: MetaCyc_GH38_5498_MONOMER or MetaCyc_GH38_2808_MONOMER or MetaCyc_GH38_3027_MONOMER

143. MNXR19333_i, EC 1.13.12.16
   nitroethane + dioxygen <=> nitrite + acetaldehyde + MNXM9214_i  (intracellular)
   Genes: MetaCyc_GH38_209_MONOMER or MetaCyc_GH38_1673_MONOMER or MetaCyc_GH38_1721_MONOMER or MetaCyc_GH38_2948_MONOMER

144. MNXR24220_i, EC 1.7.2.2
   7 H(+) + nitrite + 6 a reduced cytochrome c552 <=> 6 an oxidized cytochrome c552 + NH4(+) + 2 H2O  (intracellular)
   Genes: MetaCyc_GH38_4470_MONOMER